AGORA2 Erysipelatoclostridium ramosum ERR1203924: Ubiquinone and other terpenoid-quinone biosynthesis
Organism: Erysipelatoclostridium ramosum ERR1203924
18 reactions.

1. Chorismate pyruvate lyase, EC 4.1.3.40
   chorismate => 4-hydroxybenzoate + Pyruvate  (cytosol)

2. Hydroxybenzoate octaprenyltransferase, EC 2.5.1.39
   4-hydroxybenzoate + all-trans-Octaprenyl diphosphate => 3-Octaprenyl-4-hydroxybenzoate + Diphosphate  (cytosol)

3. Octaprenyl-hydroxybenzoate decarboxylase, EC 4.1.1.-
   3-Octaprenyl-4-hydroxybenzoate + H+ => 2-Octaprenylphenol + CO2  (cytosol)

4. 2-Octaprenylphenol hydroxylase (anaerobic)
   2-Octaprenylphenol + 2 ATP + 3 H2O + NAD+ => 2-Octaprenyl-6-hydroxyphenol + 2 ADP + 3 H+ + NADH + 2 phosphate  (cytosol)

5. 2-octaprenyl-6-hydroxyphenol methylase, EC 2.1.1.222, 2.1.1.64
   2-Octaprenyl-6-hydroxyphenol + S-Adenosyl-L-methionine => 2-Octaprenyl-6-methoxyphenol + S-Adenosyl-L-homocysteine + H+  (cytosol)

6. 2-octaprenyl-6-methoxyphenol hydroxylase (anaerobic), EC 1.14.13.-
   2-Octaprenyl-6-methoxyphenol + 2 ATP + 3 H2O + NAD+ => 2-Octaprenyl-6-methoxy-1,4-benzoquinol + 2 ADP + 3 H+ + NADH + 2 phosphate  (cytosol)

7. 2-Octaprenyl-6-methoxy-benzoquinol methylase, EC 2.1.1.201
   2-Octaprenyl-6-methoxy-1,4-benzoquinol + S-Adenosyl-L-methionine => 2-Octaprenyl-3-methyl-6-methoxy- 1,4-benzoquinol + S-Adenosyl-L-homocysteine + H+  (cytosol)

8. 2-Octaprenyl-3-methyl-6-methoxy-1,4-benzoquinol hydroxylase (anaerobic), EC 1.14.13.-
   2-Octaprenyl-3-methyl-6-methoxy- 1,4-benzoquinol + 2 ATP + 3 H2O + NAD+ => 2-Octaprenyl-3-methyl-5-hydroxy-6-methoxy-1,4-benzoquinol + 2 ADP + 3 H+ + NADH + 2 phosphate  (cytosol)

9. 3-Dimethylubiquinonol 3-methyltransferase, EC 2.1.1.64
   2-Octaprenyl-3-methyl-5-hydroxy-6-methoxy-1,4-benzoquinol + S-Adenosyl-L-methionine => S-Adenosyl-L-homocysteine + H+ + Ubiquinol-8  (cytosol)

10. S-adenosylmethione:2-demthylmenaquinone methyltransferase (menaquinone 7), reversed, EC 2.1.1.163
   S-Adenosyl-L-homocysteine + H+ + Menaquinone 7 => 2-Demethylmenaquinone 7 + S-Adenosyl-L-methionine  (cytosol)

11. 1,4-dihydroxy-2-naphthoate polyprenyltransferase, EC 2.5.1.74
   2-Demethylmenaquinone 7 + CO2 + NADH + Diphosphate => 1,4-Dihydroxy-2-naphthoate + all-trans-Heptaprenyl diphosphate + NAD+  (cytosol)

12. 1,4-dihydroxy-2-naphthoate octaprenyltransferase, EC 2.5.1.74
   1,4-Dihydroxy-2-naphthoate + H+ + all-trans-Octaprenyl diphosphate => 2-Demethylmenaquinol 8 + CO2 + Diphosphate  (cytosol)

13. S-adenosylmethione:2-demthylmenaquinole methyltransferase (menaquinone 8), EC 2.1.1.163
   2-Demethylmenaquinol 8 + S-Adenosyl-L-methionine => S-Adenosyl-L-homocysteine + H+ + Menaquinol 8  (cytosol)

14. 2 succinyl 6 hydroxy 2 4 cyclohexadiene 1 carboxylate synthase, EC 4.2.99.20, 2.2.1.9
   2-Oxoglutarate + H+ + Isochorismate <=> 2-Succinyl-6-hydroxy-2,4-cyclohexadiene-1-carboxylate + CO2 + Pyruvate  (cytosol)

15. O-succinylbenzoate-CoA synthase, EC 4.2.1.-
   2-Succinyl-6-hydroxy-2,4-cyclohexadiene-1-carboxylate => H2O + o-Succinylbenzoate  (cytosol)

16. o-succinylbenzoate-CoA ligase, EC 6.2.1.26
   ATP + CoA + o-Succinylbenzoate => AMP + Diphosphate + O-Succinylbenzoyl-CoA  (cytosol)

17. naphthoate synthase, EC 4.1.3.36
   O-Succinylbenzoyl-CoA => CoA + 1,4-Dihydroxy-2-naphthoate  (cytosol)

18. isochorismate synthase, EC 5.4.99.6
   chorismate <=> Isochorismate  (cytosol)